Purine nucleoside salvage in Affinirhizobium straminoryzae

Class: Purine metabolism. Proteins placed by automatic annotation (unreviewed entries).

Other members. Genes: FNA46_18215 (A0A549T3E9)
